One subsystem of Gut microbiome atlas model msp_0830, a genome-scale metabolic model of unclassified Rhodospirillaceae (metagenomic species pangenome msp_0830): 43 reactions.
The model file names no subsystems; reactions are grouped by the subsystem or pathway that their identifiers have in BiGG, VMH, KEGG or MetaCyc, so a group may be only a fragment of its pathway.

reaction | equation | compartment | EC | gene rule | PMID
Acetyl-CoA:carbon-dioxide ligase (ADP-forming) | ATP + Acetyl-CoA + H2CO3 <=> ADP + Phosphate + H+ + Malonyl-CoA | cytosol | 6.4.1.2 | - | -
malonyl-ACP:[acyl-carrier-protein] transferase | Malonyl-CoA + ACP <=> CoA + Malonyl-acyl-carrierprotein- | cytosol | 2.3.1.0, 2.3.1.39, 2.3.1.85, 2.3.1.86 | - | -
Octanoyl-[acyl-carrier protein]:malonyl-[acyl-carrier-protein] | H+ + Octanoyl-ACP + Malonyl-acyl-carrierprotein- => CO2 + 3-oxodecanoyl-acp + ACP | cytosol | 2.3.1.41, 2.3.1.85, 2.3.1.86, 2.3.1.179, 2.3.1.180 | - | -
(3R)-3-Hydroxydecanoyl-[acyl-carrier-protein]:NADP+ oxidoreductase | NADPH + H+ + 3-oxodecanoyl-acp => NADP + (R)-3-Hydroxydecanoyl-[acyl-carrier protein] | cytosol | 1.1.1.100, 2.3.1.85, 2.3.1.86 | - | -
(3R)-3-Hydroxybutanoyl-[acyl-carrier-protein] hydro-lyase | (R)-3-Hydroxydecanoyl-[acyl-carrier protein] <=> H2O + (2E)-Decenoyl-[acp] | cytosol | 2.3.1.85, 2.3.1.86, 4.2.1.58, 4.2.1.60, 4.2.1.61 | - | -
Decanoyl-[acyl-carrier protein]:malonyl-CoA | NADH + H+ + (2E)-Decenoyl-[acp] => NAD + Decanoyl-ACP | cytosol | 1.3.1.9, 2.3.1.86 | - | -
Decanoyl-[acyl-carrier protein]:malonyl-[acyl-carrier-protein] | H+ + Decanoyl-ACP + Malonyl-acyl-carrierprotein- => CO2 + 3-oxododecanoyl-acp + ACP | cytosol | 2.3.1.41, 2.3.1.85, 2.3.1.86, 2.3.1.179, 2.3.1.180 | - | -
(3R)-3-Hydroxydodecanoyl-[acyl-carrier-protein]:NADP+ oxidoreductase | NADPH + H+ + 3-oxododecanoyl-acp => NADP + D-3-Hydroxydodecanoyl-[acp] | cytosol | 1.1.1.100, 2.3.1.85, 2.3.1.86 | - | -
(3R)-3-Hydroxybutanoyl-[acyl-carrier-protein] hydro-lyase | D-3-Hydroxydodecanoyl-[acp] <=> H2O + (2E)-Dodecenoyl-[acp] | cytosol | 2.3.1.85, 2.3.1.86, 4.2.1.58, 4.2.1.60, 4.2.1.61 | - | -
Dodecanoyl-[acyl-carrier protein]:malonyl-CoA | NADH + H+ + (2E)-Dodecenoyl-[acp] => NAD + Dodecanoyl-ACP | cytosol | 1.3.1.9, 2.3.1.86 | - | -
dodecanoyl-[acyl-carrier-protein]:malonyl-[acyl-carrier-protein] | H+ + Dodecanoyl-ACP + Malonyl-acyl-carrierprotein- => CO2 + 3-oxotetradecanoyl-acp + ACP | cytosol | 2.3.1.41, 2.3.1.85, 2.3.1.86, 2.3.1.179, 2.3.1.180 | - | -
(3R)-3-Hydroxytetradecanoyl-[acyl-carrier-protein]:NADP+ | NADPH + H+ + 3-oxotetradecanoyl-acp => NADP + HMA | cytosol | 1.1.1.100, 2.3.1.85, 2.3.1.86 | - | -
(3R)-3-Hydroxypalmitoyl-[acyl-carrier-protein] hydro-lyase | HMA <=> H2O + (2E)-Tetradecenoyl-[acp] | cytosol | 2.3.1.85, 2.3.1.86, 4.2.1.61 | - | -
Tetradecanoyl-[acyl-carrier protein]:malonyl-CoA | NADH + H+ + (2E)-Tetradecenoyl-[acp] => NAD + Myristoyl-ACP | cytosol | 1.3.1.9, 2.3.1.86 | - | -
Tetradecanoyl-[acyl-carrier protein]:malonyl-[acyl-carrier-protein] | H+ + Myristoyl-ACP + Malonyl-acyl-carrierprotein- => CO2 + 3-oxohexadecanoyl-acp + ACP | cytosol | 2.3.1.41, 2.3.1.85, 2.3.1.86, 2.3.1.179, 2.3.1.180 | - | -
(3R)-3-Hydroxypalmitoyl-[acyl-carrier-protein]:NADP+ oxidoreductase | NADPH + H+ + 3-oxohexadecanoyl-acp => NADP + R-3-hydroxypalmitoyl-acyl-carrierprotein- | cytosol | 1.1.1.100, 2.3.1.85, 2.3.1.86 | - | -
(3R)-3-Hydroxypalmitoyl-[acyl-carrier-protein] hydro-lyase | R-3-hydroxypalmitoyl-acyl-carrierprotein- <=> H2O + (2E)-Hexadecenoyl-[acp] | cytosol | 2.3.1.85, 2.3.1.86, 4.2.1.61 | - | -
Hexadecanoyl-[acyl-carrier protein]:malonyl-CoA | NADH + H+ + (2E)-Hexadecenoyl-[acp] => NAD + hexadecanoyl-acp | cytosol | 1.3.1.9, 2.3.1.86 | - | -
Hexadecanoyl-[acyl-carrier protein:malonyl-CoA | NADPH + H+ + (2E)-Hexadecenoyl-[acp] => NADP + hexadecanoyl-acp | cytosol | 1.3.1.10, 2.3.1.85 | - | -
Tetradecanoyl-[acyl-carrier protein]:malonyl-CoA | NADPH + H+ + (2E)-Tetradecenoyl-[acp] => NADP + Myristoyl-ACP | cytosol | 1.3.1.10, 2.3.1.85 | - | -
Dodecanoyl-[acyl-carrier-protein] hydrolase | H2O + Dodecanoyl-ACP => H+ + ddca + ACP | cytosol | 3.1.2.21, 3.1.2.14 | - | -
Dodecanoyl-[acyl-carrier protein]: malonyl-CoA | NADPH + H+ + (2E)-Dodecenoyl-[acp] => NADP + Dodecanoyl-ACP | cytosol | 1.3.1.10, 2.3.1.85 | - | -
fatty-acyl-ACP hydrolase | H2O + Decanoyl-ACP => H+ + Decanoate + ACP | cytosol | 3.1.2.14, 3.1.2.- | - | -
Decanoyl-[acyl-carrier protein]:malonyl-CoA | NADPH + H+ + (2E)-Decenoyl-[acp] => NADP + Decanoyl-ACP | cytosol | 1.3.1.10, 2.3.1.85 | - | -
butyryl-[acyl-carrier protein]:malonyl-[acyl-carrier-protein] | H+ + Butyryl-ACP + Malonyl-acyl-carrierprotein- => CO2 + 3-Oxohexanoyl-[acp] + ACP | cytosol | 2.3.1.41, 2.3.1.85, 2.3.1.86, 2.3.1.179, 2.3.1.180 | - | -
(3R)-3-Hydroxyhexanoyl-[acyl-carrier-protein]:NADP+ oxidoreductase | NADPH + H+ + 3-Oxohexanoyl-[acp] => NADP + D-3-Hydroxyhexanoyl-[acp] | cytosol | 1.1.1.100, 2.3.1.85, 2.3.1.86 | - | -
(3R)-3-Hydroxybutanoyl-[acyl-carrier-protein] hydro-lyase | D-3-Hydroxyhexanoyl-[acp] <=> H2O + (2E)-Hexenoyl-[acp] | cytosol | 2.3.1.85, 2.3.1.86, 4.2.1.58 | - | -
Hexanoyl-[acyl-carrier protein]:malonyl-CoA | NADH + H+ + (2E)-Hexenoyl-[acp] => NAD + Hexanoyl-ACP | cytosol | 1.3.1.9, 2.3.1.86 | - | -
hexanoyl-[acyl-carrier protein]:malonyl-[acyl-carrier-protein] | H+ + Hexanoyl-ACP + Malonyl-acyl-carrierprotein- => CO2 + 3-oxooctanoyl-acp + ACP | cytosol | 2.3.1.41, 2.3.1.85, 2.3.1.86, 2.3.1.179, 2.3.1.180 | - | -
(3R)-3-Hydroxyoctanoyl-[acyl-carrier-protein]:NADP+ oxidoreductase | NADPH + H+ + 3-oxooctanoyl-acp => NADP + (R)-3-Hydroxyoctanoyl-[acyl-carrier protein] | cytosol | 1.1.1.100, 2.3.1.85, 2.3.1.86 | - | -
(3R)-3-Hydroxybutanoyl-[acyl-carrier-protein] hydro-lyase | (R)-3-Hydroxyoctanoyl-[acyl-carrier protein] <=> H2O + (2E)-Octenoyl-[acp] | cytosol | 2.3.1.85, 2.3.1.86, 4.2.1.58, 4.2.1.59, 4.2.1.61 | - | -
Octanoyl-[acyl-carrier protein]:malonyl-CoA | NADH + H+ + (2E)-Octenoyl-[acp] => NAD + Octanoyl-ACP | cytosol | 1.3.1.9, 2.3.1.86 | - | -
fatty-acyl-ACP hydrolase | H2O + Octanoyl-ACP => H+ + octanoate + ACP | cytosol | 3.1.2.14, 3.1.2.- | - | -
Octanoyl-[acyl-carrier protein]:malonyl-CoA | NADPH + H+ + (2E)-Octenoyl-[acp] => NADP + Octanoyl-ACP | cytosol | 1.3.1.10, 2.3.1.85 | - | -
Hexanoyl-[acyl-carrier protein]:oxoacyl- and enoyl-reducing and | NADPH + H+ + (2E)-Hexenoyl-[acp] => NADP + Hexanoyl-ACP | cytosol | 1.3.1.10, 2.3.1.85 | - | -
Acyl-[acyl-carrier-protein]:malonyl-[acyl-carrier-protein] | H+ + Malonyl-acyl-carrierprotein- + Acetyl-ACP => CO2 + Acetoacetyl-ACP + ACP | cytosol | 2.3.1.41, 2.3.1.85, 2.3.1.86, 2.3.1.179, 2.3.1.180 | - | -
(3R)-3-Hydroxybutanoyl-[acyl-carrier protein]:NADP+ oxidoreductase | NADP + (R)-3-Hydroxybutanoyl-[acyl-carrier protein] <=> NADPH + H+ + Acetoacetyl-ACP | cytosol | 1.1.1.100, 2.3.1.85, 2.3.1.86 | - | -
(3R)-3-Hydroxybutanoyl-[acyl-carrier-protein] hydro-lyase | (R)-3-Hydroxybutanoyl-[acyl-carrier protein] <=> H2O + But-2-enoyl-[acyl-carrier protein] | cytosol | 4.2.1.58 | - | -
Butyryl-[acyl-carrier protein]:malonyl-CoA | NADH + H+ + But-2-enoyl-[acyl-carrier protein] => NAD + Butyryl-ACP | cytosol | 1.3.1.9, 2.3.1.86 | - | -
Butyryl-[acyl-carrier protein]:malonyl-CoA | NADPH + H+ + But-2-enoyl-[acyl-carrier protein] => NADP + Butyryl-ACP | cytosol | 1.3.1.10 | - | -
3oxoacyl-acp reductase (c18:0) | NADPH + H+ + 3-Oxostearoyl-[acp] => NADP + 3-Hydroxystearoyl-[acp] | cytosol | 1.1.1.100 | - | -
3hydroxyacyl-acp dehydratase (c18:0) | H2O + (2E)-Octadecenoyl-[acp] => 3-Hydroxystearoyl-[acp] | cytosol | 4.2.1.- | - | -
rxn07579 | NADH + H+ + (2E)-Octadecenoyl-[acp] => NAD + Stearoyl-[acyl-carrier protein] | cytosol | 1.3.1.- | - | -

Subsystem: Fatty acid biosynthesis